Pentose phosphate pathway in Aerosticca soli Dysh456

Genome GCF_003967035.1 (Gammaproteobacteria); 7 of 8 orthologous groups present.

- Zwf, Glucose-6-phosphate dehydrogenase (COG0364; EC 1.1.1.49): ALSL_RS00915 (WP_126535785.1, 483 aa), ALSL_RS12855 (WP_126539666.1, 483 aa)
- Pgl, 6-phosphogluconolactonase (COG0363; EC 3.1.1.31): ALSL_RS12860 (WP_126539668.1, 235 aa)
- Gnd, 6-phosphogluconate dehydrogenase (COG0362; EC 1.1.1.44): ALSL_RS00510 (WP_126535638.1, 468 aa)
- Rpe, Ribulose-5-phosphate 3-epimerase (COG0036; EC 5.1.3.1): ALSL_RS10970 (WP_126539119.1, 230 aa)
- RpiA, Ribose 5-phosphate isomerase A (COG0120; EC 5.3.1.6): ALSL_RS11340 (WP_126539249.1, 218 aa)
- TktA, Transketolase (COG0021; EC 2.2.1.1): ALSL_RS11885 (WP_126539451.1, 667 aa)
- TalB, Transaldolase (COG0176; EC 2.2.1.2): ALSL_RS00900 (WP_126535779.1, 358 aa)
Not found in this genome: RpiB (COG0698)
